# Protein modification > phosphorylation > protein kinase (TTK)

Organism: Punica granatum
Source: MapMan bin assignment (PLAZA 5.0)

Genes assigned to this bin (1):
- PGR042G3639

Identifier: 18.4.16
Parent bin: Protein modification > phosphorylation
